A KEGG organism pathway
Organism: Thermodesulfobium narugense (Prokaryotes > Bacteria > Thermodesulfobiota > Thermodesulfobium)
Derived from the reference map by orthology, which does not show that the pathway is active here.
Only part of this genome's gene assignments is listed here.

Genes
  Thena_0765: Protein translocase subunit secA [K03070; EC 7.4.2.8]
  Thena_0182: preprotein translocase, SecG subunit [K03075]
  Thena_0983: signal peptidase I [K03100; EC 3.4.21.89]
  Thena_0988: GTP-binding signal recognition particle SRP54 G-domain protein [K03106; EC 3.6.5.4]
  Thena_1851: membrane protein insertase, YidC/Oxa1 family [K03217]

This pathway is Protein export - Thermodesulfobium narugense.
KEGG pathway tnr03060
Class: Genetic Information Processing > Folding, sorting and degradation

The protein export is the active transport of proteins from the cytoplasm to the exterior of the cell, or to the periplasmic compartment in Gram-negative bacteria. The sec dependent pathway is the general protein export system that transports newly synthesized proteins into or across the cell membrane. The translocation channel is formed from a conserved trimeric membrane protein complex, called the Sec61/SecY complex. The twin-arginine translocation (Tat) pathway is another protein transport system that transports folded proteins in bacteria, archaea, and chloroplasts. Many Tat systems comprise three functionally different membrane proteins, TatA, TatB, and TatC, but TatA and TatE seem to have overlapping functions, with TatA having by far the more important role.
